Propanoate metabolism in Actinomyces georgiae DSM 6843
Subsystem of AGORA2 Actinomyces georgiae DSM 6843, a genome-scale metabolic model of Actinomyces georgiae DSM 6843, version 2.01. It holds 8 reactions and 13 genes.

- 2-Hydroxybutyrate + NAD+ <-> 2-Oxobutanoate + H+ + NADH in the cytosol. 2-Hydroxybutyrate:NAD+ Oxidoreductase (EC 1.1.1.27), encoded by g.207006.CDS.1781.
- 2-Oxobutanoate + CoA -> Formate + Propanoyl-CoA in the cytosol. 2-Oxobutanoate formate lyase (EC 2.3.1.54), encoded by g.207006.CDS.854 or g.207006.CDS.916.
- phosphate + Propanoyl-CoA -> CoA + Propanoyl phosphate in the cytosol. Phosphate acetyltransferase (EC 2.3.1.8), encoded by g.207006.CDS.1984.
- ADP + Propanoyl phosphate <-> ATP + Propionate in the cytosol. Propionate kinase (EC 2.7.2.1), encoded by g.207006.CDS.1966.
- (S)-methylmalonyl-CoA(5-) + Pyruvate <-> Oxaloacetate + Propanoyl-CoA in the cytosol. S 2 Methyl 3 oxopropanoyl CoA pyruvate carboxyltransferase, encoded by g.207006.CDS.1759.
- Malonyl-CoA + Pyruvate <-> Acetyl-CoA + Oxaloacetate in the cytosol. Malonyl CoA pyruvate carboxytransferase, encoded by g.207006.CDS.1759.
- Acetoacetate + ATP + CoA -> Acetoacetyl-CoA + AMP + Diphosphate in the cytosol. Acetoacetyl Coenzyme A:Acetate Coa-Transferase (EC 6.2.1.16), encoded by (g.207006.CDS.1568 or g.207006.CDS.2089 or g.207006.CDS.1816 or g.207006.CDS.1794 or g.207006.CDS.841 or g.207006.CDS.1163) and unknown gene.
- CoA + 3-oxopropanoate + NADP+ <-> H+ + Malonyl-CoA + NADPH in the cytosol. 3-Oxopropanoate:NADP+ oxidoreductase (decarboxylating, CoA-acetylating), encoded by g.207006.CDS.603.

Genes: g.207006.CDS.1781, g.207006.CDS.1568, g.207006.CDS.2089, g.207006.CDS.1816, g.207006.CDS.1794, g.207006.CDS.841, g.207006.CDS.1163, g.207006.CDS.1759, g.207006.CDS.603, g.207006.CDS.854, g.207006.CDS.916, g.207006.CDS.1966, g.207006.CDS.1984